Glycolate biosynthesis in Comamonas thiooxydans

Class: Organic acid metabolism. Proteins placed by automatic annotation (unreviewed entries).

Sub-pathway: glycolate from 2-phosphoglycolate
Step 1 of 1: phosphoglycolate phosphatase (EC 3.1.3.18). Genes: P608_02005 (A0A096E851)
  2-phosphoglycolate + H2O = glycolate + phosphate [RHEA:14369]
